# Porphyrin metabolism - Veillonella parvula
KEGG pathway vpr00860
Organism: Veillonella parvula (Prokaryotes > Bacteria > other Bacillota > Veillonella)
Derived from the reference map by orthology, which does not show that the pathway is active here.
Class: Metabolism > Metabolism of cofactors and vitamins

Porphyrins are a group of chemical compounds with the backbone ring structure consisting of four linked pyrrole units. Metal complexes of porphyrins, as well as those of corrinoids with the one-carbon shorter ring structure, play important biological roles. They include iron-containing heme, magnesium-containing chlorophyll, nickel-containing coenzyme F430 and cobalt-containing cobamide (such as vitamin B12 coenzyme) as shown in this map.

Cobalamin biosynthesis, anaerobic, uroporphyrinogen III => sirohydrochlorin => cobyrinate a,c-diamide (module M00924, complete in this genome):
1) Uroporphyrinogen III => Precorrin 2. 2 S-Adenosyl-L-methionine + Uroporphyrinogen III <=> 2 S-Adenosyl-L-homocysteine + Precorrin 2 (R03194, EC 2.1.1.107). Catalysed by uroporphyrinogen III methyltransferase / synthase: Vpar_1424.
2) Precorrin 2 => Sirohydrochlorin. Precorrin 2 + NAD+ <=> Sirohydrochlorin + NADH + H+ (R03947, EC 1.3.1.76). Catalysed by precorrin-2 dehydrogenase: Vpar_1427.
3) Sirohydrochlorin => Cobalt-sirohydrochlorin. Sirohydrochlorin + Cobalt ion <=> Cobalt-sirohydrochlorin + 2 H+ (R05807, EC 4.99.1.3). Catalysed by sirohydrochlorin cobaltochelatase: Vpar_1131, Vpar_1132, Vpar_1135.
4) Cobalt-sirohydrochlorin => Cobalt-factor III. Cobalt-sirohydrochlorin + S-Adenosyl-L-methionine <=> Cobalt-factor III + S-Adenosyl-L-homocysteine (R05808, EC 2.1.1.151). Catalysed by precorrin-2/cobalt-factor-2 C20-methyltransferase: Vpar_1130.
5) Cobalt-factor III => Cobalt-precorrin 4. S-Adenosyl-L-methionine + Cobalt-factor III + Reduced acceptor <=> S-Adenosyl-L-homocysteine + Cobalt-precorrin 4 + Acceptor (R11580, EC 2.1.1.272). Catalysed by precorrin-3B C17-methyltransferase / cobalt-factor III methyltransferase: Vpar_1141.
6) Cobalt-precorrin 4 => Cobalt-precorrin 5A. Cobalt-precorrin 4 + S-Adenosyl-L-methionine <=> Cobalt-precorrin 5A + S-Adenosyl-L-homocysteine (R05810, EC 2.1.1.271). Catalysed by precorrin-4/cobalt-precorrin-4 C11-methyltransferase: Vpar_1143.
7) Cobalt-precorrin 5A => Cobalt-precorrin 5B. Cobalt-precorrin 5A + H2O <=> Cobalt-precorrin 5B + Acetaldehyde (R07772, EC 3.7.1.12). Catalysed by cobalt-precorrin 5A hydrolase: Vpar_1142.
8) Cobalt-precorrin 5B => Cobalt-precorrin 6. Cobalt-precorrin 5B + S-Adenosyl-L-methionine <=> Cobalt-precorrin 6 + S-Adenosyl-L-homocysteine (R07773, EC 2.1.1.195). Catalysed by cobalt-precorrin-5B (C1)-methyltransferase: Vpar_1146.
9) Cobalt-precorrin 6 => Cobalt-dihydro-precorrin 6. Cobalt-precorrin 6 + NADH + H+ <=> Cobalt-dihydro-precorrin 6 + NAD+ (R05812, EC 1.3.1.106). Catalysed by precorrin-6A/cobalt-precorrin-6A reductase: Vpar_1140.
10) Cobalt-dihydro-precorrin 6 => Cobalt-precorrin 7. Cobalt-dihydro-precorrin 6 + S-Adenosyl-L-methionine <=> Cobalt-precorrin 7 + S-Adenosyl-L-homocysteine + CO2 (R07774, EC 2.1.1.196). Catalysed by cobalt-precorrin-6B (C15)-methyltransferase: Vpar_1144.
11) Cobalt-precorrin 7 => Cobalt-precorrin 8. Cobalt-precorrin 7 + S-Adenosyl-L-methionine <=> Cobalt-precorrin 8 + S-Adenosyl-L-homocysteine (R07775, EC 2.1.1.289). Catalysed by cobalt-precorrin-7 (C5)-methyltransferase: Vpar_1145.
12) Cobalt-precorrin 8 <=> Cobyrinate (R05814, EC 5.4.99.60). Catalysed by precorrin-8X/cobalt-precorrin-8 methylmutase: Vpar_1139.
13) Cobyrinate => Cob(II)yrinate a,c diamide. Cobyrinate + 2 L-Glutamine + 2 ATP + 2 H2O <=> Cob(II)yrinate a,c diamide + 2 L-Glutamate + 2 ADP + 2 Orthophosphate (R05815, EC 6.3.5.11). Catalysed by cobyrinic acid a,c-diamide synthase: Vpar_1129.

Cobalamin biosynthesis, cobyrinate a,c-diamide => cobalamin (module M00122, complete in this genome):
1) Cob(II)yrinate a,c diamide => Adenosyl cobyrinate a,c diamide. 2 ATP + 2 Cob(II)yrinate a,c diamide + [Reduced NADPH---hemoprotein reductase] <=> 2 Triphosphate + 2 Adenosyl cobyrinate a,c diamide + [Oxidized NADPH---hemoprotein reductase] (R12184, EC 2.5.1.17). Catalysed by cob(I)alamin adenosyltransferase: Vpar_0903; cob(I)alamin adenosyltransferase: Vpar_1128, Vpar_1843.
2) Adenosyl cobyrinate a,c diamide => Adenosyl cobyrinate hexaamide. Adenosyl cobyrinate a,c diamide + 4 L-Glutamine + 4 ATP + 4 H2O <=> Adenosyl cobyrinate hexaamide + 4 L-Glutamate + 4 Orthophosphate + 4 ADP (R05225, EC 6.3.5.10). Catalysed by adenosylcobyric acid synthase: Vpar_0906.
3) Adenosyl cobyrinate hexaamide => Adenosyl cobinamide. ATP + Adenosyl cobyrinate hexaamide + (R)-1-Aminopropan-2-ol <=> ADP + Orthophosphate + Adenosyl cobinamide (R07302, EC 6.3.1.10). Catalysed by adenosylcobinamide-phosphate synthase: Vpar_0907.
4) Adenosyl cobinamide => Adenosyl cobinamide phosphate. Adenosyl cobinamide + ATP <=> Adenosyl cobinamide phosphate + ADP (R05221, EC 2.7.1.156). Catalysed by adenosylcobinamide kinase / adenosylcobinamide-phosphate guanylyltransferase: Vpar_0905. Alternatively: Adenosyl cobinamide + GTP <=> Adenosyl cobinamide phosphate + GDP (R06558, EC 2.7.1.156). Catalysed by adenosylcobinamide kinase / adenosylcobinamide-phosphate guanylyltransferase: Vpar_0905.
Alternative to steps 3-4: Adenosyl cobyrinate hexaamide => Adenosyl cobinamide phosphate. Adenosyl cobyrinate hexaamide + D-1-Aminopropan-2-ol O-phosphate + ATP <=> Adenosyl cobinamide phosphate + ADP + Orthophosphate (R06529, EC 6.3.1.10). Catalysed by adenosylcobinamide-phosphate synthase: Vpar_0907.
5) Adenosyl cobinamide phosphate => Adenosine-GDP-cobinamide. Adenosyl cobinamide phosphate + GTP <=> Adenosine-GDP-cobinamide + Diphosphate (R05222, EC 2.7.7.62). Catalysed by adenosylcobinamide kinase / adenosylcobinamide-phosphate guanylyltransferase: Vpar_0905.
6) New starting compound: Dimethylbenzimidazole => N1-(5-Phospho-alpha-D-ribosyl)-5,6-dimethylbenzimidazole. Nicotinate D-ribonucleotide + Dimethylbenzimidazole <=> Nicotinate + N1-(5-Phospho-alpha-D-ribosyl)-5,6-dimethylbenzimidazole + H+ (R04148, EC 2.4.2.21). Catalysed by nicotinate-nucleotide--dimethylbenzimidazole phosphoribosyltransferase: Vpar_1456, Vpar_1457, Vpar_1602.
7) N1-(5-Phospho-alpha-D-ribosyl)-5,6-dimethylbenzimidazole => alpha-Ribazole. N1-(5-Phospho-alpha-D-ribosyl)-5,6-dimethylbenzimidazole + H2O <=> alpha-Ribazole + Orthophosphate (R04594, EC 3.1.3.73). Catalysed by alpha-ribazole phosphatase: Vpar_0911.
8) Adenosine-GDP-cobinamide + alpha-Ribazole => Cobamide coenzyme. Cobamide coenzyme + GMP <=> Adenosine-GDP-cobinamide + alpha-Ribazole (R05223, EC 2.7.8.26). Catalysed by adenosylcobinamide-GDP ribazoletransferase: Vpar_0908.

Heme biosynthesis, bacteria, glutamyl-tRNA => coproporphyrin III => heme (module M00926, complete in this genome):
1) L-Glutamyl-tRNA(Glu) => (S)-4-Amino-5-oxopentanoate. L-Glutamyl-tRNA(Glu) + NADPH + H+ <=> (S)-4-Amino-5-oxopentanoate + tRNA(Glu) + NADP+ (R04109, EC 1.2.1.70). Catalysed by glutamyl-tRNA reductase: Vpar_1426.
2) (S)-4-Amino-5-oxopentanoate => 5-Aminolevulinate. 5-Aminolevulinate <=> (S)-4-Amino-5-oxopentanoate (R02272, EC 5.4.3.8). Catalysed by glutamate-1-semialdehyde 2,1-aminomutase: Vpar_1422.
3) 5-Aminolevulinate => Porphobilinogen. 2 5-Aminolevulinate <=> Porphobilinogen + 2 H2O (R00036, EC 4.2.1.24). Catalysed by porphobilinogen synthase: Vpar_1423.
4) Porphobilinogen => Hydroxymethylbilane. 4 Porphobilinogen + H2O <=> Hydroxymethylbilane + 4 Ammonia (R00084, EC 2.5.1.61). Catalysed by hydroxymethylbilane synthase: Vpar_1425.
5) Hydroxymethylbilane => Uroporphyrinogen III. Hydroxymethylbilane <=> Uroporphyrinogen III + H2O (R03165, EC 4.2.1.75). Catalysed by uroporphyrinogen III methyltransferase / synthase: Vpar_1424.
6) Uroporphyrinogen III => Coproporphyrinogen III. Uroporphyrinogen III <=> Coproporphyrinogen III + 4 CO2 (R03197, EC 4.1.1.37). Catalysed by uroporphyrinogen decarboxylase: Vpar_0216.
7) Coproporphyrinogen III => Coproporphyrin III. Coproporphyrinogen III + 3 Oxygen <=> Coproporphyrin III + 3 Hydrogen peroxide (R04178, EC 1.3.3.15). Catalysed by protoporphyrinogen/coproporphyrinogen III oxidase: Vpar_0218.
8) Coproporphyrin III => Fe-coproporphyrin III. Fe-coproporphyrin III + 2 H+ <=> Coproporphyrin III + Fe2+ (R11329, EC 4.99.1.9). Catalysed by protoporphyrin/coproporphyrin ferrochelatase: Vpar_0217.
9) Fe-coproporphyrin III => Heme. Fe-coproporphyrin III + 2 Hydrogen peroxide <=> Heme + 2 CO2 + 4 H2O (R11522, EC 1.3.98.5). Catalysed by hydrogen peroxide-dependent heme synthase: Vpar_0219.

Heme biosynthesis, plants and bacteria, glutamate => heme (module M00121, partly present):
1) L-Glutamate => L-Glutamyl-tRNA(Glu). tRNA(Glu) + L-Glutamate + ATP <=> L-Glutamyl-tRNA(Glu) + Diphosphate + AMP (R05578, EC 6.1.1.17). Catalysed by glutamyl-tRNA synthetase: Vpar_1123.
2) L-Glutamyl-tRNA(Glu) => (S)-4-Amino-5-oxopentanoate. Reaction R04109 (Vpar_1426), as in step 1 of module M00926.
3) (S)-4-Amino-5-oxopentanoate => 5-Aminolevulinate. Reaction R02272 (Vpar_1422), as in step 2 of module M00926.
4) 5-Aminolevulinate => Porphobilinogen. Reaction R00036 (Vpar_1423), as in step 3 of module M00926.
5) Porphobilinogen => Hydroxymethylbilane. Reaction R00084 (Vpar_1425), as in step 4 of module M00926.
6) Hydroxymethylbilane => Uroporphyrinogen III. Reaction R03165 (Vpar_1424), as in step 5 of module M00926.
7) Uroporphyrinogen III => Coproporphyrinogen III. Reaction R03197 (Vpar_0216), as in step 6 of module M00926.
8) Coproporphyrinogen III => Protoporphyrinogen IX. Reaction R03220 or R06895. No gene is listed for this step.
9) Protoporphyrinogen IX => Protoporphyrin. Protoporphyrinogen IX + 3 Oxygen <=> Protoporphyrin + 3 Hydrogen peroxide (R03222, EC 1.3.3.4). Catalysed by protoporphyrinogen/coproporphyrinogen III oxidase: Vpar_0218.
10) Protoporphyrin => Heme. Protoporphyrin + Fe2+ <=> Heme + 2 H+ (R00310, EC 4.98.1.1). Catalysed by protoporphyrin/coproporphyrin ferrochelatase: Vpar_0217.

Cobalamin biosynthesis, aerobic, uroporphyrinogen III => precorrin 2 => cobyrinate a,c-diamide (module M00925, partly present):
1) Uroporphyrinogen III => Precorrin 2. Reaction R03194 (Vpar_1424), as in step 1 of module M00924.
2) Precorrin 2 => Precorrin 3A. S-Adenosyl-L-methionine + Precorrin 2 <=> S-Adenosyl-L-homocysteine + Precorrin 3A + H+ (R03948, EC 2.1.1.130). Catalysed by precorrin-2/cobalt-factor-2 C20-methyltransferase: Vpar_1130.
3) Precorrin 3A => Precorrin 3B. Reaction R05217. No gene is listed for this step.
4) Precorrin 3B => Precorrin 4. S-Adenosyl-L-methionine + Precorrin 3B <=> S-Adenosyl-L-homocysteine + Precorrin 4 (R05180, EC 2.1.1.131). Catalysed by precorrin-3B C17-methyltransferase / cobalt-factor III methyltransferase: Vpar_1141.
5) Precorrin 4 => Precorrin 5. S-Adenosyl-L-methionine + Precorrin 4 <=> S-Adenosyl-L-homocysteine + Precorrin 5 (R05181, EC 2.1.1.133). Catalysed by precorrin-4/cobalt-precorrin-4 C11-methyltransferase: Vpar_1143.
6) Precorrin 5 => Precorrin 6X. Reaction R05219. No gene is listed for this step.
7) Precorrin 6X => Precorrin 6Y. Precorrin 6Y + NADP+ <=> Precorrin 6X + NADPH + H+ (R05150, EC 1.3.1.54). Catalysed by precorrin-6A/cobalt-precorrin-6A reductase: Vpar_1140.
8) Precorrin 6Y => Precorrin 8X. Reaction R05149. No gene is listed for this step.
9) Precorrin 8X <=> Hydrogenobyrinate (R05177, EC 5.4.99.61). Catalysed by precorrin-8X/cobalt-precorrin-8 methylmutase: Vpar_1139.
10) Hydrogenobyrinate => Hydrogenobyrinate a,c diamide. Hydrogenobyrinate + 2 L-Glutamine + 2 ATP + 2 H2O <=> Hydrogenobyrinate a,c diamide + 2 Orthophosphate + 2 L-Glutamate + 2 ADP (R05224, EC 6.3.5.9). Catalysed by cobyrinic acid a,c-diamide synthase: Vpar_1129.
11) Hydrogenobyrinate a,c diamide => Cob(II)yrinate a,c diamide. Hydrogenobyrinate a,c diamide + Cobalt ion + ATP + H2O <=> Cob(II)yrinate a,c diamide + Orthophosphate + ADP + H+ (R05227, EC 6.6.1.2). Catalysed by cobaltochelatase CobN: Vpar_0072.

Further reactions:
Cob(I)yrinate a,c diamide => Adenosyl cobyrinate a,c diamide. Cob(I)yrinate a,c diamide + ATP <=> Adenosyl cobyrinate a,c diamide + Triphosphate (R05220, EC 2.5.1.17). Catalysed by cob(I)alamin adenosyltransferase: Vpar_0903; cob(I)alamin adenosyltransferase: Vpar_1128, Vpar_1843.
Uroporphyrinogen I => Coproporphyrinogen I. Uroporphyrinogen I <=> Coproporphyrinogen I + 4 CO2 (R04972, EC 4.1.1.37). Catalysed by uroporphyrinogen decarboxylase: Vpar_0216.
Protoporphyrin => Magnesium protoporphyrin. ATP + Protoporphyrin + Magnesium cation + H2O <=> ADP + Orthophosphate + Magnesium protoporphyrin + 2 H+ (R03877, EC 6.6.1.1). Catalysed by magnesium chelatase subunit D: Vpar_0071; magnesium chelatase subunit I: Vpar_0070.
Cob(I)alamin => Cobamide coenzyme. ATP + Cob(I)alamin <=> Triphosphate + Cobamide coenzyme (R01492, EC 2.5.1.17). Catalysed by cob(I)alamin adenosyltransferase: Vpar_0903; cob(I)alamin adenosyltransferase: Vpar_1128, Vpar_1843.
L-Threonine => L-Threonine O-3-phosphate. L-Threonine + ATP <=> L-Threonine O-3-phosphate + ADP (R06531, EC 2.7.1.177). Catalysed by L-threonine kinase: Vpar_0909.
L-Threonine O-3-phosphate => D-1-Aminopropan-2-ol O-phosphate. L-Threonine O-3-phosphate <=> D-1-Aminopropan-2-ol O-phosphate + CO2 (R06530, EC 4.1.1.81). Catalysed by threonine-phosphate decarboxylase: Vpar_0910.
Cobinamide => Adenosyl cobinamide. ATP + Cobinamide <=> Triphosphate + Adenosyl cobinamide (R07268, EC 2.5.1.17). Catalysed by cob(I)alamin adenosyltransferase: Vpar_0903; cob(I)alamin adenosyltransferase: Vpar_1128, Vpar_1843.

Modules complete in this genome:
Cobalamin biosynthesis, cobyrinate a,c-diamide => cobalamin (M00122)
Heme biosynthesis, bacteria, glutamyl-tRNA => coproporphyrin III => heme (M00926)
Cobalamin biosynthesis, anaerobic, uroporphyrinogen III => sirohydrochlorin => cobyrinate a,c-diamide (M00924)
